D-ribose degradation in Lacunisphaera limnophila

Class: Carbohydrate metabolism. Proteins placed by automatic annotation (unreviewed entries).

Sub-pathway: D-ribose 5-phosphate from beta-D-ribopyranose
Step 2 of 2: ribokinase (EC 2.7.1.15). Genes: rbsK (Verru16b_00941, A0A1D8ASL0)
  D-ribose + ATP = D-ribose 5-phosphate + ADP + H(+) [RHEA:13697]
